FAD biosynthesis in Fervidicola ferrireducens

Class: Cofactor biosynthesis. Proteins placed by automatic annotation (unreviewed entries).

Sub-pathway: FAD from FMN
Step 1 of 1: FAD synthase (EC 2.7.7.2); riboflavin kinase (EC 2.7.1.26). Genes: ribF (AN618_14030, A0A140L8P5)
  FMN + ATP + H(+) = FAD + diphosphate [RHEA:17237]
  riboflavin + ATP = FMN + ADP + H(+) [RHEA:14357]
